Organism: Chryseobacterium defluvii. Proteins placed by automatic annotation (unreviewed entries).

Sub-pathway: FMN from riboflavin (ATP route)
Step 1 of 1: riboflavin kinase (EC 2.7.1.26); FAD synthase (EC 2.7.7.2). Genes: BCF58_1364 (A0A495SS03), HNP38_000831 (A0A840K8F0)
  riboflavin + ATP = FMN + ADP + H(+) [RHEA:14357]
  FMN + ATP + H(+) = FAD + diphosphate [RHEA:17237]

Pathway: FMN biosynthesis (cofactor biosynthesis) in Chryseobacterium defluvii.
